A KEGG organism pathway
Organism: Onychostoma macrolepis (Eukaryotes > Animals > Fishes > Cypriniformes)
Genes are placed on KEGG's reference pathway by orthology. The organism may not use every step.

## Reaction sequence 1
Step 1: Propanoyl-CoA => (S)-Methylmalonyl-CoA. ATP + Propanoyl-CoA + HCO3- <=> ADP + Orthophosphate + (S)-Methylmalonyl-CoA (R01859, EC 6.4.1.3). Catalysed by propionyl-CoA carboxylase alpha subunit: pcca (131538083); propionyl-CoA carboxylase beta subunit: pccb (131520911).
Step 2: (S)-Methylmalonyl-CoA => (R)-Methylmalonyl-CoA. (R)-Methylmalonyl-CoA <=> (S)-Methylmalonyl-CoA (R02765, EC 5.1.99.1). Catalysed by methylmalonyl-CoA/ethylmalonyl-CoA epimerase: mcee (131543429).
Step 3: (R)-Methylmalonyl-CoA <=> Succinyl-CoA (R00833, EC 5.4.99.2). Catalysed by methylmalonyl-CoA mutase: mmut (131527394).

## Reaction sequence 2 (genes listed for only part of it)
Step 1: D-Ribulose 1,5-bisphosphate => 2-Phosphoglycolate + 3-Phospho-D-glycerate. Reaction R03140. No gene is listed for this step.
Step 2: 2-Phosphoglycolate => Glycolate. 2-Phosphoglycolate + H2O <=> Glycolate + Orthophosphate (R01334, EC 3.1.3.18). Catalysed by phosphoglycolate phosphatase: pgp (131550509).
Step 3: Glycolate + Oxygen <=> Glyoxylate + Hydrogen peroxide (R00475, EC 1.1.3.15). Catalysed by (S)-2-hydroxy-acid oxidase: hao1 (131523509), hao2 (131546786).
Step 4: Hydrogen peroxide => Oxygen. 2 Hydrogen peroxide <=> Oxygen + 2 H2O (R00009, EC 1.11.1.6). Catalysed by catalase: cat (131534071).
Step 5: From the product of step 3: Glyoxylate + L-Glutamate => 2-Oxoglutarate + Glycine. Glycine + 2-Oxoglutarate <=> Glyoxylate + L-Glutamate (R00372, EC 2.6.1.44). Catalysed by alanine-glyoxylate transaminase / serine-glyoxylate transaminase / serine-pyruvate transaminase: agxtb (131532526), agxta (131542756).
- Alternative to step 5: Glyoxylate => Glycine. L-Alanine + Glyoxylate <=> Pyruvate + Glycine (R00369, EC 2.6.1.44). Catalysed by alanine-glyoxylate transaminase / serine-glyoxylate transaminase / serine-pyruvate transaminase: agxtb, agxta.
Step 6: Glycine => L-Serine. 5,10-Methylenetetrahydrofolate + Glycine + H2O <=> Tetrahydrofolate + L-Serine (R00945, EC 2.1.2.1). Catalysed by glycine hydroxymethyltransferase: shmt2 (131542619), shmt1 (131536424).
Step 7: L-Serine + Glyoxylate <=> Hydroxypyruvate + Glycine (R00588, EC 2.6.1.45). Catalysed by alanine-glyoxylate transaminase / serine-glyoxylate transaminase / serine-pyruvate transaminase: agxtb, agxta.
Step 8: Hydroxypyruvate => D-Glycerate. D-Glycerate + NAD+ <=> Hydroxypyruvate + NADH + H+ (R01388, EC 1.1.1.81). Catalysed by glyoxylate/hydroxypyruvate reductase: grhprb (131536897), grhpra (131553106). Alternatively: D-Glycerate + NADP+ <=> Hydroxypyruvate + NADPH + H+ (R01392, EC 1.1.1.79, 1.1.1.81). Catalysed by glyoxylate/hydroxypyruvate reductase: grhprb, grhpra.
Step 9: D-Glycerate => 3-Phospho-D-glycerate. Reaction R01514. No gene is listed for this step.
Step 10: From the product of step 7: Glycine => Ammonia. Glycine + Tetrahydrofolate + NAD+ <=> 5,10-Methylenetetrahydrofolate + Ammonia + CO2 + NADH + H+ (R01221, EC 1.4.1.27). Catalysed by glycine cleavage system P protein (glycine dehydrogenase): gldc (131540732); dihydrolipoyl dehydrogenase: dldh (131534905); glycine cleavage system T protein (aminomethyltransferase): amt (131545406); glycine cleavage system H protein: gcsha (131524643), gcshb (131544518).

## Reaction sequence 3 (genes listed for only part of it)
Step 1: Acetyl-CoA + Oxaloacetate <=> Citrate. Citrate + CoA <=> Acetyl-CoA + H2O + Oxaloacetate (R00351, EC 2.3.3.1). Catalysed by citrate synthase: cs (131531802).
Step 2: Citrate <=> cis-Aconitate. Citrate <=> cis-Aconitate + H2O (R01325, EC 4.2.1.3). Catalysed by aconitate hydratase: aco2 (131551424), aco1 (131544478).
Step 3: cis-Aconitate <=> Isocitrate. Isocitrate <=> cis-Aconitate + H2O (R01900, EC 4.2.1.3). Catalysed by aconitate hydratase: aco2, aco1.
Step 4: Isocitrate => Glyoxylate. Reaction R00479. No gene is listed for this step.
Step 5: Acetyl-CoA + Glyoxylate => (S)-Malate. Reaction R00472 or R00473 then R10612. No gene is listed for this step.
Step 6: (S)-Malate <=> Oxaloacetate. (S)-Malate + NAD+ <=> Oxaloacetate + NADH + H+ (R00342, EC 1.1.1.37). Catalysed by malate dehydrogenase: mdh1aa (131548512), mdh1ab (131522771); malate dehydrogenase: mdh2 (131548215).

## Further reactions
- Acetyl-CoA => Acetoacetyl-CoA. 2 Acetyl-CoA <=> CoA + Acetoacetyl-CoA (R00238, EC 2.3.1.9). Catalysed by acetyl-CoA C-acetyltransferase: acat1 (131548441), acat2 (131527123).
- (2S)-Ethylmalonyl-CoA <=> (2R)-Ethylmalonyl-CoA (R09979, EC 5.1.99.1). Catalysed by methylmalonyl-CoA/ethylmalonyl-CoA epimerase: mcee.
- Glycolate <=> Glyoxylate. Glycolate + NADP+ <=> Glyoxylate + NADPH + H+ (R00465, EC 1.1.1.79). Catalysed by glyoxylate/hydroxypyruvate reductase: grhprb, grhpra.
- L-Glutamate => L-Glutamine. ATP + L-Glutamate + Ammonia <=> ADP + Orthophosphate + L-Glutamine (R00253, EC 6.3.1.2). Catalysed by glutamine synthetase: glula (131531313), glulb (131542070), 131529190.
- Hydroxypyruvate <=> 2-Hydroxy-3-oxopropanoate (R01394, EC 5.3.1.22). Catalysed by hydroxypyruvate isomerase: hyi (131541841).
- D-Glycerate => 2-Phospho-D-glycerate. D-Glycerate + ATP <=> 2-Phospho-D-glycerate + ADP (R08572, EC 2.7.1.165). Catalysed by glycerate 2-kinase: glyctk (131542838).
- Acetate => Acetyl-CoA. ATP + Acetate + CoA <=> AMP + Diphosphate + Acetyl-CoA (R00235, EC 6.2.1.1). Catalysed by acetyl-CoA synthetase: acss1 (131523704), acss2 (131532063), acss2l (131526218).
- 4-Hydroxy-2-oxoglutarate <=> Pyruvate + Glyoxylate (R00470, EC 4.1.3.16). Catalysed by 4-hydroxy-2-oxoglutarate aldolase: hoga1 (131530559).
- N-Formylderivatives => Formate. L-Formylkynurenine + H2O <=> Formate + L-Kynurenine (R01959, EC 3.5.1.9). Catalysed by arylformamidase: afmid (131549160).

## Compounds on the reference map, across all species
Oxygen; CO2; Ammonia; Pyruvate; Acetyl-CoA; L-Glutamate; 2-Oxoglutarate; Hydrogen peroxide; Acetate; Oxaloacetate; Glycine; Succinate; Glyoxylate; Formate; L-Glutamine; L-Serine; Succinyl-CoA; Propanoyl-CoA; Glycerone phosphate; Butanoyl-CoA; (S)-Malate; Citrate; Glycolate; Hydroxypyruvate; 3-Phospho-D-glycerate; Oxalate; D-Glycerate; Glycolaldehyde; Isocitrate; Oxalyl-CoA; Acetoacetyl-CoA; cis-Aconitate; meso-Tartaric acid; 2-Phospho-D-glycerate; (S)-Methylmalonyl-CoA; Formyl-CoA; Crotonoyl-CoA; Pentanoyl-CoA; (R,R)-Tartaric acid; Dihydroxyfumarate; 2-Phosphoglycolate; 4-Hydroxy-2-oxoglutarate; 2-Hydroxy-3-oxopropanoate; D-Ribulose 1,5-bisphosphate; (R)-Methylmalonyl-CoA; Ethylene glycol; Mesaconate; 3-Ethylmalate; 3-Oxalomalate; 3-Propylmalate; Formyl phosphate; 2-Hydroxy-3-oxoadipate; 2-Hydroxy-3-oxosuccinate; trans-2,3-Epoxysuccinate; (R)-3-Hydroxybutanoyl-CoA; L-threo-3-Methylaspartate; L-Malyl-CoA; L-erythro-3-Methylmalyl-CoA; 2-Methylfumaryl-CoA; N-Formylderivatives; (2S)-Ethylmalonyl-CoA; (2S)-Methylsuccinyl-CoA; (2R)-Ethylmalonyl-CoA; D-Ribulose 1-phosphate

This pathway is Glyoxylate and dicarboxylate metabolism - Onychostoma macrolepis.
KEGG pathway omc00630
Class: Metabolism > Carbohydrate metabolism

## Modules complete in this genome
- Propanoyl-CoA metabolism, propanoyl-CoA => succinyl-CoA (M00741)
- Glycine cleavage system (M00621)

## Related pathways
- Glycolysis / Gluconeogenesis; Citrate cycle (TCA cycle); Pentose phosphate pathway; Ascorbate and aldarate metabolism; Fatty acid degradation; Purine metabolism; Alanine, aspartate and glutamate metabolism; Glycine, serine and threonine metabolism; Pyruvate metabolism; Vitamin B6 metabolism; Nitrogen metabolism
